Organism: Tieghemostelium lacteum. Proteins placed by automatic annotation (unreviewed entries).

Sub-pathway: dUMP from dCTP (dUTP route)
Step 2 of 2: dUTP diphosphatase (EC 3.6.1.23). Genes: DLAC_05730 (A0A151ZGW4)
  dUTP + H2O = dUMP + diphosphate + H(+) [RHEA:10248]

Pathway: dUMP biosynthesis (pyrimidine metabolism) in Tieghemostelium lacteum.
